MapMan bin: Cell wall organisation > sporopollenin > biosynthesis
Species: Medicago truncatula
Database: MapMan bin assignment (PLAZA 5.0)
Identifier: 21.8.1
Parent bin: Cell wall organisation > sporopollenin
Child terms with annotated genes: Cell wall organisation > sporopollenin > biosynthesis > transcriptional regulator (MS1) (1); Cell wall organisation > sporopollenin > biosynthesis > transcriptional key regulator (MS188) (1); Cell wall organisation > sporopollenin > biosynthesis > acyl-CoA synthetase (ACS5) (1); Cell wall organisation > sporopollenin > biosynthesis > fatty acyl-CoA reductase (MS2) (1); Cell wall organisation > sporopollenin > biosynthesis > hydroxyalkyl alpha-pyrone synthase (2); Cell wall organisation > sporopollenin > biosynthesis > tetraketide alpha-pyrone reductase (TKPR) (2); Cell wall organisation > sporopollenin > biosynthesis > medium-chain fatty acid hydroxylase (DEX2) (1); Cell wall organisation > sporopollenin > biosynthesis > long-chain fatty acid hydroxylase (2)

Cell wall organisation > sporopollenin > biosynthesis > transcriptional regulator (MS1) (1):
Medtr5g040700

Cell wall organisation > sporopollenin > biosynthesis > transcriptional key regulator (MS188) (1):
- Medtr3g461490

Cell wall organisation > sporopollenin > biosynthesis > acyl-CoA synthetase (ACS5) (1):
- Medtr3g460770

Cell wall organisation > sporopollenin > biosynthesis > fatty acyl-CoA reductase (MS2) (1):
Medtr1g054635

Cell wall organisation > sporopollenin > biosynthesis > hydroxyalkyl alpha-pyrone synthase (2):
Medtr4g078730, Medtr4g075560

Cell wall organisation > sporopollenin > biosynthesis > tetraketide alpha-pyrone reductase (TKPR) (2):
- Medtr2g101330
- Medtr5g056600

Cell wall organisation > sporopollenin > biosynthesis > medium-chain fatty acid hydroxylase (DEX2) (1):
- Medtr7g087520

Cell wall organisation > sporopollenin > biosynthesis > long-chain fatty acid hydroxylase (2):
- Medtr4g119660
- Medtr5g019140
